Mureine biosynthesis in Sulfurimonas autotrophica DSM 16294

Genome GCF_000147355.1 (Campylobacterota); 10 of 11 orthologous groups present.

- MurA, UDP-N-acetylglucosamine enolpyruvyl transferase (COG0766; EC 2.5.1.7): SAUT_RS08070 (WP_013327393.1, 420 aa)
  phosphoenolpyruvate + UDP-N-acetyl-alpha-D-glucosamine = UDP-N-acetyl-3-O-(1-carboxyvinyl)-alpha-D-glucosamine + phosphate
- MurB, UDP-N-acetylmuramate dehydrogenase (COG0812; 1.3.1.98): SAUT_RS00515 (WP_013325908.1, 266 aa)
  UDP-N-acetyl-alpha-D-muramate + NADP(+) = UDP-N-acetyl-3-O-(1-carboxyvinyl)-alpha-D-glucosamine + NADPH + H(+)
- MurC, UDP-N-acetylmuramate-alanine ligase (COG0773; EC 6.3.2.8): SAUT_RS07330 (WP_013327250.1, 437 aa)
  UDP-N-acetyl-alpha-D-muramate + L-alanine + ATP = UDP-N-acetyl-alpha-D-muramoyl-L-alanine + ADP + phosphate + H(+)
- MurD, UDP-N-acetylmuramoylalanine-D-glutamate ligase (COG0771; EC 6.3.2.9): SAUT_RS03060 (WP_013326412.1, 409 aa)
  UDP-N-acetyl-alpha-D-muramoyl-L-alanine + D-glutamate + ATP = UDP-N-acetyl-alpha-D-muramoyl-L-alanyl-D-glutamate + ADP + phosphate + H(+)
- MurE, UDP-N-acetylmuramyl tripeptide synthase (COG0769; EC 6.3.2.13): SAUT_RS01480 (WP_013326102.1, 431 aa)
  UDP-N-acetyl-alpha-D-muramoyl-L-alanyl-D-glutamate + meso-2,6-diaminopimelate + ATP = UDP-N-acetyl-alpha-D-muramoyl-L-alanyl-gamma-D-glutamyl-meso-2,6-diaminopimelate + ADP + phosphate + H(+)
- MurF, UDP-N-acetylmuramyl pentapeptide synthase (COG0770; EC 6.3.2.10): SAUT_RS04815 (WP_013326749.1, 481 aa), SAUT_RS05785 (WP_013326938.1, 337 aa)
  UDP-N-acetyl-alpha-D-muramoyl-L-alanyl-gamma-D-glutamyl-L-lysine + D-alanyl-D-alanine + ATP = UDP-N-acetyl-alpha-D-muramoyl-L-alanyl-gamma-D-glutamyl-L-lysyl-D-alanyl-D-alanine + ADP + phosphate + H(+)
- Rfe, UDP-N-acetylmuramyl pentapeptide phosphotransferase/UDP-N-acetylglucosamine-1-phosphate transferase (COG0472; EC 2.7.8.13): SAUT_RS02840 (WP_013326369.1, 353 aa), SAUT_RS07520 (WP_013327287.1, 319 aa)
  UDP-N-acetyl-alpha-D-muramoyl-L-alanyl-gamma-D-glutamyl-L-lysyl-D-alanyl-D-alanine + di-trans,octa-cis-undecaprenyl phosphate = Mur2Ac(oyl-L-Ala-gamma-D-Glu-L-Lys-D-Ala-D-Ala)-di-trans,octa-cis-undecaprenyl diphosphate + UMP
- MurG, UDP-N-acetylglucosamine:LPS N-acetylglucosamine transferase (COG0707; EC 2.4.1.227): SAUT_RS01970 (WP_013326196.1, 340 aa)
  Mur2Ac(oyl-L-Ala-gamma-D-Glu-L-Lys-D-Ala-D-Ala)-di-trans,octa-cis-undecaprenyl diphosphate + UDP-N-acetyl-alpha-D-glucosamine = beta-D-GlcNAc-(1->4)-Mur2Ac(oyl-L-Ala-gamma-D-Glu-L-Lys-D-Ala-D-Ala)-di-trans,octa-cis-undecaprenyl diphosphate + UDP + H(+)
- DdlA, D-alanine-D-alanine ligase (COG1181; EC 6.3.2.4): SAUT_RS04805 (WP_013326747.1, 345 aa)
  2 D-alanine + ATP = D-alanyl-D-alanine + ADP + phosphate + H(+)
- Alr, Alanine racemase (COG0787; EC 5.1.1.1): SAUT_RS01745 (WP_013326150.1, 339 aa)
  L-alanine = D-alanine
Not found in this genome: MurI (COG0796)
